Organism: Brassica rapa ssp. Pekinensis
Source: ChinesecabbageCyc enzyme list, placed on PMN pathways by enzyme name (computationally predicted pathway/genome database)

Reactions in order:
1. L-serine + a tetrahydrofolate <=> glycine + a 5,10-methylenetetrahydrofolate + H2O (EC 2.1.2.1)
   enzyme: 5,10-methylenetetrahydrofolate:glycine hydroxymethyltransferase, encoded by BRAA09G008440.3.5C, BRAA04G008770.3.5C, BRAA09G042770.3.5C, BRAA10G008600.3.5C, BRAA01G001070.3.5C, BRAA01G005100.3.5C, BRAA01G005620.3.5C, BRAA07G030680.3.5C, BRAA07G037060.3.5C, BRAA08G005900.3.5C, BRAA08G006340.3.5C, BRAA08G008020.3.5C, BRAA08G017550.3.5C, BRAA08G022190.3.5C, BRAA08G027570.3.5C
   follows step 3, 6
2. a 5,10-methylenetetrahydrofolate + dUMP => dTMP + a 7,8-dihydrofolate (EC 2.1.1.45)
   enzyme: thymidylate synthase, encoded by BRAA03G026060.3.5C, BRAA03G043560.3.5C, BRAA03G059970.3.5C, BRAA01G003710.3.5C
   follows step 4
3. a 7,8-dihydrofolate + NADPH + H+ => a tetrahydrofolate + NADP+ (EC 1.5.1.3)
   enzyme: dihydrofolate reductase, encoded by BRAA03G026060.3.5C, BRAA03G043560.3.5C, BRAA03G059970.3.5C, BRAA01G003710.3.5C, BRAA01G015210.3.5C, BRAA08G020800.3.5C
4. glycine + a tetrahydrofolate + NAD+ => a 5,10-methylenetetrahydrofolate + ammonium + CO2 + NADH (EC 1.4.1.27)
   enzyme: gcv system, encoded by BRAA03G018280.3.5C, BRAA04G026180.3.5C, BRAA05G009980.3.5C
   follows step 6
5. a 5,10-methylenetetrahydrofolate + H+ + NADH => a 5-methyltetrahydrofolate + NAD+ (EC 1.5.1.20)
   enzyme: 5,10-methylenetetrahydrofolate reductase, encoded by BRAA09G051750.3.5C, BRAA04G032390.3.5C, BRAA05G004140.3.5C, BRAA07G024900.3.5C
   follows step 1
6. L-homocysteine + a 5-methyltetrahydrofolate => L-methionine + a tetrahydrofolate (EC 2.1.1.13)
   enzyme: methionine synthase, encoded by BRAA03G009940.3.5C, BRAA10G019750.3.5C
7. a tetrahydrofolate + ATP + formate <=> an N10-formyltetrahydrofolate + ADP + phosphate (EC 6.3.4.3)
   enzyme: formate:tetrahydropteroylpolyglutamate ligase, encoded by BRAA05G019480.3.5C, BRAA06G003300.3.5C
8. a 5,10-methylenetetrahydrofolate + NADP+ <=> a 5,10-methenyltetrahydrofolate + NADPH (EC 1.5.1.5)
   enzyme: methylenetetrahydrofolate dehydrogenase, encoded by BRAA03G020280.3.5C, BRAA03G029230.3.5C, BRAA03G035720.3.5C, BRAA04G000930.3.5C, BRAA04G028460.3.5C, BRAA05G035690.3.5C, BRAA06G015950.3.5C, BRAA09G000470.3.5C
   follows step 1, 4
9. a (6S)-5-formyltetrahydrofolate + ATP => a 5,10-methenyltetrahydrofolate + ADP + phosphate (EC 6.3.3.2)
   enzyme: 5-formyltetrahydrofolate cyclo-ligase, encoded by BRAA10G025760.3.5C, BRAA09G057710.3.5C, BRAA07G000030.3.5C, BRAA02G004670.3.5C
   follows step 10
10. a 5,10-methenyltetrahydrofolate + H2O => a (6S)-5-formyltetrahydrofolate + H+
   no enzyme is linked to this step in the database
   follows step 8
11. a 5,10-methenyltetrahydrofolate + H2O <=> an N10-formyltetrahydrofolate + H+ (EC 3.5.4.9)
   enzyme: methenyltetrahydrofolate cyclohydrolase, encoded by BRAA03G020280.3.5C, BRAA03G029230.3.5C, BRAA03G035720.3.5C, BRAA04G000930.3.5C, BRAA04G028460.3.5C, BRAA05G035690.3.5C, BRAA06G015950.3.5C, BRAA09G000470.3.5C
   follows step 9, 8

Genes (44): BRAA09G008440.3.5C, BRAA04G008770.3.5C, BRAA09G042770.3.5C, BRAA10G008600.3.5C, BRAA01G001070.3.5C, BRAA01G005100.3.5C, BRAA01G005620.3.5C, BRAA07G030680.3.5C, BRAA07G037060.3.5C, BRAA08G005900.3.5C, BRAA08G006340.3.5C, BRAA08G008020.3.5C, BRAA08G017550.3.5C, BRAA08G022190.3.5C, BRAA08G027570.3.5C, BRAA03G026060.3.5C, BRAA03G043560.3.5C, BRAA03G059970.3.5C, BRAA01G003710.3.5C, BRAA01G015210.3.5C, BRAA08G020800.3.5C, BRAA03G018280.3.5C, BRAA04G026180.3.5C, BRAA05G009980.3.5C, BRAA09G051750.3.5C, BRAA04G032390.3.5C, BRAA05G004140.3.5C, BRAA07G024900.3.5C, BRAA03G009940.3.5C, BRAA10G019750.3.5C, BRAA05G019480.3.5C, BRAA06G003300.3.5C, BRAA03G020280.3.5C, BRAA03G029230.3.5C, BRAA03G035720.3.5C, BRAA04G000930.3.5C, BRAA04G028460.3.5C, BRAA05G035690.3.5C, BRAA06G015950.3.5C, BRAA09G000470.3.5C, BRAA10G025760.3.5C, BRAA09G057710.3.5C, BRAA07G000030.3.5C, BRAA02G004670.3.5C

The pathway described above is: folate transformations II

Identifier: PWY-3841
Pathway class: Folate Transformations
Evidence in the reference record: computational

Summary (from the reference record of this pathway):
General information: The formation of the formyl and methyl derivatives of tetrahydrofolate (vitamin B9) (tetrahydrofolate biosynthesis II) directly involved in or representing sidesteps of the biosynthesis of this vital cofactors [PMID 9190084] [PMID 10785666] is displayed in this pathway. Folates are involved in a wide range of key metabolic functions in plants [PMID 11960743] [PMID 12644692] mediating fluxes through C1-pathways with a high demand for methylated compounds such as secondary metabolites [PMID 11337394]. Plants prefer the polyglutamylated forms of folates (compare folate polyglutamylation, folate polyglutamylation II) since the turnover rate of those compounds is markedly increased [PMID 9190084] and meets the high demands for folates as observed in plants [PMID 11960743]. In addition the conjugated forms of folate facilitate the retention of the vitamin within the cell and its subcellular compartments [PMID 1916088]. The plant enzymes involved in this pathway, although essentially catalyzing the same steps, have been found to differ in many regards from their bacterial counterparts [PMID 9190084] [PMID 14745019] [PMID 15500462]. Special information: Folates are tripartite molecules and are made up of pterin, p-aminobenzoate (pPABA) and glutamate moieties. The one-carbon units are either attached to the N-5 of the pterin moietie, to the N-10 of the pPAPA moiety or are brigded in between those two (e.g. 5,10-methenyl or methylene-THF). The different forms of folates are jointly connected and easily convertible into each other through a tight network of reactions (folate transformations I). Most of the enzymes have been identified in plants but some of them such as the formyltetrahydrofolate deformylase, presumably involved in the mutual conversion of tetrahydrofolate and its 10-formyl derivative remain to be demonstrated. Among the many folates (6S)-5-formyl-tetrahydrofolate mono-L-glutamate is the most enigmatic compound involved in the folate biosynthesis. (6S)-5-formyl-tetrahydrofolate mono-L-glutamate is the only folate derivative that does not serve as a cofactor in the C1-metabolism, but it is the most frequent and stable form of folates found in plants [PMID 8480361]. Moreover, (6S)-5-formyl-tetrahydrofolate mono-L-glutamate is known to inhibit most of the folate dependent enzymes at physiological concentrations. The biological role of this compound is still poorly understood but it has been discussed as factor involved in the regulation of essential biosynthetic steps such as the formation of serine during photorespiration [PMID 15888445] [PMID 12207015]. The complete set of folate enzymes is only present in mitochondria. However, the recent discovery that folylpolyglutamate synthases are present in cytosol, mitochondria and plastids with each of them encoded by a different gene in Arabidopsis thaliana [PMID 11752472] points to the fact that at least parts of the pathway can be carried out independently in those compartments. Interestingly, the enzyme hydrolyzing the polyglutamylated folates (γ-glutamyl hydrolase) has been found to be an extracellular enzyme in plants [PMID 8912628]. Consequently, the transport and exact conversion of folates and their derivatives within the different cell compartments and their regulation pattern remains to be clarified before successfully attempting the endeavor to genetically engineer this pathway.
